MapMan bin: Lipid metabolism > fatty acid metabolism > citrate shuttle > MPC pyruvate carrier complex > component MPC2
Species: Lotus japonicus
Database: MapMan bin assignment (MapMan store resource 543)
Identifier: 5.1.1.5.2
Parent bin: Lipid metabolism > fatty acid metabolism > citrate shuttle > MPC pyruvate carrier complex

Genes assigned to this bin (1):
- lotjagi6g1v0287800
